Vesicle trafficking > post-Golgi trafficking > vesicle tethering > Golgin-mediated tethering > golgin (GRIP)
Triticum dicoccoides, MapMan bin assignment (PLAZA 5.0)

Identifier: 22.3.4.10.1
Parent bin: Vesicle trafficking > post-Golgi trafficking > vesicle tethering > Golgin-mediated tethering

Genes assigned to this bin (2):
- LOC119354408 (protein GRIP-like)
- LOC119363692 (protein GRIP-like)
